EMBL GEMs Mycobacterium parascrofulaceum ATCC BAA 614: Butanoate metabolism
Organism: Mycobacterium parascrofulaceum ATCC BAA 614
3 reactions and 5 genes.
The model file names no subsystems; reactions are grouped by the subsystem or pathway that their identifiers have in BiGG, VMH, KEGG or MetaCyc, so a group may be only a fragment of its pathway.

reaction | equation | compartment | EC | gene rule | PMID
BTDD_RR: R R  butanediol dehydrogenase | Nicotinamide adenine dinucleotide + R R 2 3 Butanediol ⇌ H+ + Nicotinamide adenine dinucleotide - reduced + R Acetoin | cytosol | 1.1.1.4 | WP_007171019.1 | -
ACTD: Acetoin dehydrogenase | Nicotinamide adenine dinucleotide + R Acetoin → H+ + Nicotinamide adenine dinucleotide - reduced + Diacetyl | cytosol | 1.1.1.303 | WP_007168393.1 | -
HCO3E: HCO3 equilibration reaction | CO2 + H2O ⇌ H+ + Bicarbonate | cytosol | 4.2.1.1 | WP_007166544.1 or WP_007169215.1 or WP_040621982.1 (can also be spontaneous) | -

Genes: WP_007168393.1, WP_007171019.1, WP_007166544.1, WP_007169215.1, WP_040621982.1